Pathway: Pentose and glucuronate interconversions - Ogataea parapolymorpha
KEGG pathway opa00040
Organism: Ogataea parapolymorpha (Eukaryotes > Fungi > Ascomycetes > Pichiomycetes)
Genes are placed on KEGG's reference pathway by orthology. The organism may not use every step.
Class: Metabolism > Carbohydrate metabolism

Reactions
* D-Glucuronate <=> L-Gulonate. L-Gulonate + NADP+ <=> D-Glucuronate + NADPH + H+ (R01481, EC 1.1.1.2). Catalysed by alcohol dehydrogenase (NADP+): HPODL_03756, HPODL_00654, HPODL_02398, HPODL_02406, HPODL_02410.
* Xylitol <=> D-Xylulose. Xylitol + NAD+ <=> D-Xylulose + NADH + H+ (R01896, EC 1.1.1.14, 1.1.1.9). Catalysed by L-iditol 2-dehydrogenase: HPODL_00863, HPODL_04543, HPODL_01148; D-xylulose reductase: HPODL_00131.
* D-Xylulose <=> D-Xylulose 5-phosphate. ATP + D-Xylulose <=> ADP + D-Xylulose 5-phosphate (R01639, EC 2.7.1.17). Catalysed by xylulokinase: HPODL_01145.
* D-Glucose 1-phosphate => UDP-glucose. UTP + D-Glucose 1-phosphate <=> Diphosphate + UDP-glucose (R00289, EC 2.7.7.9). Catalysed by UTP--glucose-1-phosphate uridylyltransferase: HPODL_02299.
* Xylitol <=> D-Xylose. Xylitol + NADP+ <=> D-Xylose + NADPH + H+ (R01431, EC 1.1.1.307, 1.1.1.431). Catalysed by D-xylose reductase: HPODL_01370; D-xylose/L-arabinose reductase (NADPH): HPODL_00132.
* D-Xylose => Xylitol. Xylitol + NAD+ <=> D-Xylose + NADH + H+ (R09477, EC 1.1.1.307, 1.1.1.430). Catalysed by D-xylose reductase: HPODL_01370.
* 2-Dehydro-3-deoxy-D-gluconate <=> (4S)-4,6-Dihydroxy-2,5-dioxohexanoate. 2-Dehydro-3-deoxy-D-gluconate + NAD+ <=> (4S)-4,6-Dihydroxy-2,5-dioxohexanoate + NADH + H+ (R01542, EC 1.1.1.127). Catalysed by 2-dehydro-3-deoxy-D-gluconate 5-dehydrogenase: HPODL_04580.
* D-Ribulose 5-phosphate <=> D-Xylulose 5-phosphate (R01529, EC 5.1.3.1). Catalysed by ribulose-phosphate 3-epimerase: HPODL_03355.
* D-Ribulose <=> D-Ribulose 5-phosphate. ATP + D-Ribulose <=> ADP + D-Ribulose 5-phosphate (R01526, EC 2.7.1.47). Catalysed by D-ribulokinase: HPODL_04308, HPODL_00417.
* L-Arabitol <=> L-Arabinose. L-Arabitol + NADP+ <=> L-Arabinose + NADPH + H+ (R01759, EC 1.1.1.-). Catalysed by D-xylose/L-arabinose reductase (NADPH): HPODL_00132.
* D-Arabitol <=> D-Ribulose. D-Arabitol + NAD+ <=> D-Ribulose + NADH + H+ (R07134, EC 1.1.1.250). Catalysed by D-arabinitol 2-dehydrogenase: HPODL_02352.
